Organism: Acinetobacter nectaris CIP 110549. Proteins placed by automatic annotation (unreviewed entries).

Sub-pathway: UDP-N-acetyl-alpha-D-glucosamine from N-acetyl-alpha-D-glucosamine 1-phosphate
Step 1 of 1: UDP-N-acetylglucosamine diphosphorylase (EC 2.7.7.23); glucosamine-1-phosphate N-acetyltransferase (EC 2.3.1.157). Genes: glmU (P256_01637, V2T8Q2)
  N-acetyl-alpha-D-glucosamine 1-phosphate + UTP + H(+) = UDP-N-acetyl-alpha-D-glucosamine + diphosphate [RHEA:13509]
  alpha-D-glucosamine 1-phosphate + acetyl-CoA = N-acetyl-alpha-D-glucosamine 1-phosphate + CoA + H(+) [RHEA:13725]

Pathway: UDP-N-acetyl-alpha-D-glucosamine biosynthesis (nucleotide-sugar biosynthesis) in Acinetobacter nectaris CIP 110549.
